Mismatch repair - Arthrobacter zhaoxinii
KEGG pathway azx03430
Organism: Arthrobacter zhaoxinii (Prokaryotes > Bacteria > Actinomycetota > Arthrobacter)
The steps and any description are KEGG's general ones. This genome's genes are matched to them by orthology.
Class: Genetic Information Processing > Replication and repair

Genes
  pcrA (N2K95_02950): DNA helicase PcrA [K03657; EC 5.6.2.4]
  N2K95_11815: ATP-dependent DNA helicase UvrD2 [K03657; EC 5.6.2.4]
  N2K95_11845: ATP-dependent helicase [K03657; EC 5.6.2.4]
  xseA (N2K95_12245): exodeoxyribonuclease VII large subunit [K03601; EC 3.1.11.6]
  N2K95_12250: exodeoxyribonuclease VII small subunit [K03602; EC 3.1.11.6]
  ssb (N2K95_10025): single-stranded DNA-binding protein [K03111]
  N2K95_16050: single-stranded DNA-binding protein [K03111]
  dnaE (N2K95_06295): DNA polymerase III subunit alpha [K02337; EC 2.7.7.7]
  dnaN (N2K95_00015): DNA polymerase III subunit beta [K02338; EC 2.7.7.7]
  N2K95_01080: DNA polymerase III subunit gamma and tau [K02343; EC 2.7.7.7]
  holA (N2K95_09005): DNA polymerase III subunit delta [K02340; EC 2.7.7.7]
  N2K95_02395: DNA polymerase III subunit delta' [K02341; EC 2.7.7.7]
  N2K95_10925: exonuclease domain-containing protein [K02342; EC 2.7.7.7]
  N2K95_11860: 3'-5' exonuclease [K02342; EC 2.7.7.7]
  ligA (N2K95_05005): NAD-dependent DNA ligase LigA [K01972; EC 6.5.1.2]
  ligA (N2K95_08175): NAD-dependent DNA ligase LigA [K01972; EC 6.5.1.2]
